# Terpenoid backbone biosynthesis - Mycolicibacterium frederiksbergense
KEGG pathway mfre00900
Organism: Mycolicibacterium frederiksbergense (Prokaryotes > Bacteria > Actinomycetota > Mycolicibacterium)
Genes are placed on KEGG's reference pathway by orthology. The organism may not use every step.
Only part of this genome's gene assignments is listed here.
Class: Metabolism > Metabolism of terpenoids and polyketides

## C5 isoprenoid biosynthesis, non-mevalonate pathway (module M00096, complete in this genome)
(1) D-Glyceraldehyde 3-phosphate + Pyruvate <=> 1-Deoxy-D-xylulose 5-phosphate. Pyruvate + D-Glyceraldehyde 3-phosphate <=> 1-Deoxy-D-xylulose 5-phosphate + CO2 (R05636, EC 2.2.1.7). Catalysed by 1-deoxy-D-xylulose-5-phosphate synthase: dxs (EXE63_31805).
(2) 1-Deoxy-D-xylulose 5-phosphate => 2-C-Methyl-D-erythritol 4-phosphate. Reaction R05688.
(3) 2-C-Methyl-D-erythritol 4-phosphate => 4-(Cytidine 5'-diphospho)-2-C-methyl-D-erythritol. 2-C-Methyl-D-erythritol 4-phosphate + CTP <=> 4-(Cytidine 5'-diphospho)-2-C-methyl-D-erythritol + Diphosphate (R05633, EC 2.7.7.60). Catalysed by 2-C-methyl-D-erythritol 4-phosphate cytidylyltransferase: EXE63_24615.
(4) 4-(Cytidine 5'-diphospho)-2-C-methyl-D-erythritol => 2-Phospho-4-(cytidine 5'-diphospho)-2-C-methyl-D-erythritol. 4-(Cytidine 5'-diphospho)-2-C-methyl-D-erythritol + ATP <=> 2-Phospho-4-(cytidine 5'-diphospho)-2-C-methyl-D-erythritol + ADP (R05634, EC 2.7.1.148). Catalysed by 4-diphosphocytidyl-2-C-methyl-D-erythritol kinase: EXE63_21435.
(5) 2-Phospho-4-(cytidine 5'-diphospho)-2-C-methyl-D-erythritol => 2-C-Methyl-D-erythritol 2,4-cyclodiphosphate. 2-Phospho-4-(cytidine 5'-diphospho)-2-C-methyl-D-erythritol <=> 2-C-Methyl-D-erythritol 2,4-cyclodiphosphate + CMP (R05637, EC 4.6.1.12). Catalysed by 2-C-methyl-D-erythritol 2,4-cyclodiphosphate synthase: EXE63_18515.
(6) 2-C-Methyl-D-erythritol 2,4-cyclodiphosphate => 1-Hydroxy-2-methyl-2-butenyl 4-diphosphate. 2-C-Methyl-D-erythritol 2,4-cyclodiphosphate + 2 Reduced ferredoxin <=> 1-Hydroxy-2-methyl-2-butenyl 4-diphosphate + H2O + 2 Oxidized ferredoxin (R08689, EC 1.17.7.1). Catalysed by (E)-4-hydroxy-3-methylbut-2-enyl-diphosphate synthase: ispG (EXE63_03315). Alternatively: 1-Hydroxy-2-methyl-2-butenyl 4-diphosphate + H2O + Oxidized flavodoxin <=> 2-C-Methyl-D-erythritol 2,4-cyclodiphosphate + Reduced flavodoxin (R10859, EC 1.17.7.3). Catalysed by (E)-4-hydroxy-3-methylbut-2-enyl-diphosphate synthase: ispG.
(7) 1-Hydroxy-2-methyl-2-butenyl 4-diphosphate => Isopentenyl diphosphate. Reaction R05884.
(8) Isopentenyl diphosphate <=> Dimethylallyl diphosphate (R01123, EC 5.3.3.2). Catalysed by isopentenyl-diphosphate Delta-isomerase: EXE63_03775.

## Further reactions
  Acetyl-CoA <=> Acetoacetyl-CoA. 2 Acetyl-CoA <=> CoA + Acetoacetyl-CoA (R00238, EC 2.3.1.9). Catalysed by acetyl-CoA C-acetyltransferase: EXE63_23820.

## Modules complete in this genome
  C5 isoprenoid biosynthesis, non-mevalonate pathway (M00096)
